Thiamine biosynthesis in Candidatus Filomicrobium marinum strain Y

Genome GCF_000981545.1 (Alphaproteobacteria); 6 of 11 orthologous groups present.

- ThiC, 4-amino-2-methyl-5-hydroxymethylpyrimidine (HMP) synthase ThiC (COG0422; EC 4.1.99.17): YBN1229_RS01275 (WP_046479783.1, 627 aa)
  5-amino-1-(5-phospho-beta-D-ribosyl)imidazole + S-adenosyl-L-methionine = 4-amino-2-methyl-5-(phosphooxymethyl)pyrimidine + CO + 5'-deoxyadenosine + formate + L-methionine + 3 H(+)
- ThiD, Hydroxymethylpyrimidine/phosphomethylpyrimidine kinase (COG0351; EC 2.7.1.49;EC 2.7.4.7): YBN1229_RS13630 (WP_244464928.1, 276 aa)
  4-amino-5-hydroxymethyl-2-methylpyrimidine + ATP = 4-amino-2-methyl-5-(phosphooxymethyl)pyrimidine + ADP + H(+); 4-amino-2-methyl-5-(phosphooxymethyl)pyrimidine + ATP = 4-amino-2-methyl-5-(diphosphooxymethyl)pyrimidine + ADP
- ThiS, Sulfur carrier protein ThiS (COG2104): YBN1229_RS10475 (WP_244466767.1, 73 aa)
- ThiE, Thiamine monophosphate synthase (COG0352; EC 2.5.1.3): YBN1229_RS01005 (WP_052743587.1, 219 aa), YBN1229_RS10485 (WP_046478272.1, 213 aa)
  (1) 2-[(2R,5Z)-2-carboxy-4-methylthiazol-5(2H)-ylidene]ethyl phosphate + 4-amino-2-methyl-5-(diphosphooxymethyl)pyrimidine + 2 H(+) = thiamine phosphate + CO2 + diphosphate. (2) 2-(2-carboxy-4-methylthiazol-5-yl)ethyl phosphate + 4-amino-2-methyl-5-(diphosphooxymethyl)pyrimidine + 2 H(+) = thiamine phosphate + CO2 + diphosphate. (3) 4-methyl-5-(2-phosphooxyethyl)-thiazole + 4-amino-2-methyl-5-(diphosphooxymethyl)pyrimidine + H(+) = thiamine phosphate + diphosphate
- ThiG, Thiazole synthase ThiGH, ThiG subunit (COG2022; EC 2.8.1.10): YBN1229_RS10480 (WP_046480262.1, 281 aa)
  [ThiS sulfur-carrier protein]-C-terminal-Gly-aminoethanethioate + 2-iminoacetate + 1-deoxy-D-xylulose 5-phosphate = [ThiS sulfur-carrier protein]-C-terminal Gly-Gly + 2-[(2R,5Z)-2-carboxy-4-methylthiazol-5(2H)-ylidene]ethyl phosphate + 2 H2O + H(+)
- ThiL, Thiamine monophosphate kinase (COG0611; EC 2.7.4.16): YBN1229_RS11790 (WP_046479135.1, 336 aa)
  thiamine phosphate + ATP = thiamine diphosphate + ADP
Not found in this genome: ThiI (COG0301), ThiH (COG1060), ThiM (COG2145), ThiN (COG1564), ThiR (COG1992)
